Vitamin B6 metabolism - Clostridium sporogenes
KEGG pathway cld00750
Organism: Clostridium sporogenes (Prokaryotes > Bacteria > Clostridia > Clostridium)
The steps and any description are KEGG's general ones. This genome's genes are matched to them by orthology.
Class: Metabolism > Metabolism of cofactors and vitamins

Reactions
- D-Ribose 5-phosphate + D-Glyceraldehyde 3-phosphate + L-Glutamine => Pyridoxal phosphate. D-Ribose 5-phosphate + D-Glyceraldehyde 3-phosphate + L-Glutamine <=> Pyridoxal phosphate + L-Glutamate + 3 H2O + Orthophosphate (R10089, EC 4.3.3.6). Catalysed by pyridoxal 5'-phosphate synthase pdxS subunit: pdxS (CLSPO_c28750); pyridoxal 5'-phosphate synthase pdxT subunit: pdxT (CLSPO_c28740).
- O-Phospho-4-hydroxy-L-threonine => 4-Hydroxy-L-threonine. O-Phospho-4-hydroxy-L-threonine + H2O <=> 4-Hydroxy-L-threonine + Orthophosphate (R05086, EC 4.2.3.1). Catalysed by threonine synthase: thrC (CLSPO_c17040).
- Pyridoxal => Pyridoxal phosphate. ATP + Pyridoxal <=> ADP + Pyridoxal phosphate (R00174, EC 2.7.1.35). Catalysed by pyridoxine kinase: CLSPO_c14310.
- Pyridoxine => Pyridoxine phosphate. ATP + Pyridoxine <=> ADP + Pyridoxine phosphate (R01909, EC 2.7.1.35). Catalysed by pyridoxine kinase: CLSPO_c14310.
- Pyridoxamine => Pyridoxamine phosphate. ATP + Pyridoxamine <=> ADP + Pyridoxamine phosphate (R02493, EC 2.7.1.35). Catalysed by pyridoxine kinase: CLSPO_c14310.

Modules complete in this genome
- Pyridoxal phosphate biosynthesis, R5P + glyceraldehyde-3P + glutamine => pyridoxal-P (M00916)
